Organism: Zea mays
Source: MapMan bin assignment (MapMan store resource 537)

Genes assigned to this bin (3):
- LOC100191676 (uncharacterized LOC100191676)
- LOC100281620 (sialin)
- LOC103635996 (probable anion transporter 4, chloroplastic)

MapMan bin: Redox homeostasis > ascorbate-based redox regulation > ascorbate metabolism > ascorbate transporter
Identifier: 10.5.8.3
Parent bin: Redox homeostasis > ascorbate-based redox regulation > ascorbate metabolism
